A0A8I5ZXC8
Organism: Rattus norvegicus (translated from human by orthology)
Evidence: text mining, prediction, high-throughput screens or automatic expansion of pathway diagrams; not curated as such by hand
Identifier: A0A8I5ZXC8

Text-mined or predicted regulation:
1. Transcription factors without a cited paper, each regulates transcription of A0A8I5ZXC8: A0A8I5ZMQ8 [PAZAR, DoRothEA confidence D]